Phenylalanine metabolism in Haemophilus haemolyticus HK386
Subsystem of AGORA2 Haemophilus haemolyticus HK386, a genome-scale metabolic model of Haemophilus haemolyticus HK386, version 2.01. It holds 13 reactions and 19 genes.
Reactions are grouped by the subsystem they have in other AGORA2 strains.

1. 3-deoxy-D-arabino-heptulosonate 7-phosphate synthetase, EC 4.1.2.15
   D-Erythrose 4-phosphate + H2O + Phosphoenolpyruvate => 2-Dehydro-3-deoxy-D-arabino-heptonate 7-phosphate + phosphate  (cytoplasm)
   Genes: unknown genes and HMPREF1053_RS05805

2. 3-dehydroquinate synthase, EC 4.2.3.4
   2-Dehydro-3-deoxy-D-arabino-heptonate 7-phosphate => 3-Dehydroquinate + phosphate  (cytoplasm)
   Genes: HMPREF1053_RS03830 or WP_005645625.1

3. 3-dehydroquinate dehydratase, irreversible, EC 4.2.1.10
   3-Dehydroquinate => 3-Dehydroshikimate + H2O  (cytoplasm)
   Genes: HMPREF1053_RS00845 or WP_005646849.1

4. shikimate dehydrogenase, EC 1.1.1.25
   3-Dehydroshikimate + H+ + NADPH <=> NADP+ + Shikimate  (cytoplasm)
   Genes: HMPREF1053_RS08070 or WP_005646191.1 or HMPREF1053_RS02535 or WP_005644140.1

5. shikimate kinase, EC 2.7.1.71
   ATP + Shikimate => ADP + H+ + Shikimate 5-phosphate  (cytoplasm)
   Genes: 1095742.3.940_1.peg

6. 3-phosphoshikimate 1-carboxyvinyltransferase, EC 2.5.1.19
   Phosphoenolpyruvate + Shikimate 5-phosphate <=> 5-O-(1-Carboxyvinyl)-3-phosphoshikimate + phosphate  (cytoplasm)
   Genes: 1095742.3.594.peg

7. chorismate synthase, EC 4.2.3.5
   5-O-(1-Carboxyvinyl)-3-phosphoshikimate => chorismate + phosphate  (cytoplasm)
   Genes: 1095742.3.1488_9.peg

8. chorismate mutase, EC 5.4.99.5
   chorismate => Prephenate  (cytoplasm)
   Genes: 1095742.3.1328_10_13.peg or 1095742.3.474_10_23.peg

9. L-arogenate:2-oxoglutarate aminotransferase, EC 2.6.1.57
   L-Arogenate + Oxaloacetate <=> L-aspartate + Prephenate  (cytoplasm)
   Genes: 1095742.3.1309_17_20.peg or 1095742.3.1309_17_20.peg or 1095742.3.828_21.peg

10. prephenate dehydratase, EC 4.2.1.51
   H+ + Prephenate => CO2 + H2O + keto-phenylpyruvate  (cytoplasm)
   Genes: 1095742.3.1328_10_13.peg

11. Phenylalanine Transaminase, EC 2.6.1.1, 2.6.1.42, 2.6.1.5, 2.6.1.57, 2.6.1.58, 2.6.1.9
   2-Oxoglutarate + L-phenylalanine <=> L-glutamate + keto-phenylpyruvate  (cytoplasm)
   Genes: 1095742.3.1309_17_20.peg or 1095742.3.1309_17_20.peg or 1095742.3.828_21.peg

12. 3,4-Dihydroxy-L-phenylalanine:2-oxoglutarate aminotransferase
   2 L-dopa + 2 2-Oxoglutarate <=> 2 3-(4-hydroxyphenyl)pyruvate + 2 L-glutamate + O2  (cytoplasm)
   Genes: WP_005646289.1

13. L-Phenylalanine Carboxy-Lyase, EC 4.1.1.28, 4.1.1.53
   H+ + L-phenylalanine => CO2 + 2-phenylethanamine  (cytoplasm)
   Genes: WP_005644691.1 or HMPREF1053_RS05425

Genes: 1095742.3.1328_10_13.peg, 1095742.3.474_10_23.peg, 1095742.3.1488_9.peg, HMPREF1053_RS05805, WP_005646289.1, HMPREF1053_RS03830, WP_005645625.1, HMPREF1053_RS00845, WP_005646849.1, 1095742.3.1309_17_20.peg, 1095742.3.828_21.peg, WP_005644691.1, HMPREF1053_RS05425, 1095742.3.594.peg, HMPREF1053_RS08070, WP_005646191.1, HMPREF1053_RS02535, WP_005644140.1, 1095742.3.940_1.peg